L-proline biosynthesis in Brevibacterium linens

Class: Amino-acid biosynthesis. Proteins placed by automatic annotation (unreviewed entries).

Sub-pathway: L-glutamate 5-semialdehyde from L-glutamate
Step 1 of 2: glutamate 5-kinase (EC 2.7.2.11). Genes: proB (AE0388_2470, A0A0B8ZZG4)
  L-glutamate + ATP = L-glutamyl 5-phosphate + ADP [RHEA:14877]
Step 2 of 2: glutamate-5-semialdehyde dehydrogenase (EC 1.2.1.41). Genes: proA (AE0388_2471, A0A0B9A8V5)
  L-glutamate 5-semialdehyde + phosphate + NADP(+) = L-glutamyl 5-phosphate + NADPH + H(+) [RHEA:19541]

Sub-pathway: L-proline from L-glutamate 5-semialdehyde
Step 1 of 1: pyrroline-5-carboxylate reductase (EC 1.5.1.2). Genes: proC (AE0388_0340, A0A0B9AXP8)
  L-proline + NADP(+) = (S)-1-pyrroline-5-carboxylate + NADPH + 2 H(+) [RHEA:14109]
  L-proline + NAD(+) = (S)-1-pyrroline-5-carboxylate + NADH + 2 H(+) [RHEA:14105]
